A KEGG organism pathway
Organism: Methylophilus sp. TWE2 (Prokaryotes > Bacteria > Betaproteobacteria > Methylophilus)
Derived from the reference map by orthology, which does not show that the pathway is active here.

Reactions:
* L-Tyrosine <=> 3-(4-Hydroxyphenyl)pyruvate. L-Tyrosine + 2-Oxoglutarate <=> 3-(4-Hydroxyphenyl)pyruvate + L-Glutamate (R00734, EC 2.6.1.1, 2.6.1.9). Catalysed by aspartate aminotransferase: ACJ67_06470; histidinol-phosphate aminotransferase: ACJ67_02415, ACJ67_08235.
* Prephenate => 3-(4-Hydroxyphenyl)pyruvate. Prephenate + NAD+ <=> 3-(4-Hydroxyphenyl)pyruvate + CO2 + NADH + H+ (R01728, EC 1.3.1.12). Catalysed by prephenate dehydrogenase: ACJ67_07690.

The pathway described above: Novobiocin biosynthesis - Methylophilus sp. TWE2
KEGG pathway meu00401
Class: Metabolism > Biosynthesis of other secondary metabolites
